# Pyruvate metabolism - Armigeres subalbatus
KEGG pathway asua00620
Organism: Armigeres subalbatus (Eukaryotes > Animals > Insects > Diptera)
Genes are placed on KEGG's reference pathway by orthology. The organism may not use every step.
Class: Metabolism > Carbohydrate metabolism

Pyruvate oxidation, pyruvate => acetyl-CoA (module M00307, complete in this genome):
Step 1: Pyruvate + Thiamin diphosphate => 2-(alpha-Hydroxyethyl)thiamine diphosphate. Pyruvate + Thiamin diphosphate <=> 2-(alpha-Hydroxyethyl)thiamine diphosphate + CO2 (R00014, EC 1.2.4.1). Catalysed by pyruvate dehydrogenase E1 component subunit alpha: 134202105, 134225488, 134225526; pyruvate dehydrogenase E1 component subunit beta: Pdhb (134226604).
Step 2: 2-(alpha-Hydroxyethyl)thiamine diphosphate + Enzyme N6-(lipoyl)lysine <=> [Dihydrolipoyllysine-residue acetyltransferase] S-acetyldihydrolipoyllysine + Thiamin diphosphate (R03270, EC 1.2.4.1). Catalysed by pyruvate dehydrogenase E1 component subunit alpha: 134202105, 134225488, 134225526; pyruvate dehydrogenase E1 component subunit beta: Pdhb.
Step 3: [Dihydrolipoyllysine-residue acetyltransferase] S-acetyldihydrolipoyllysine <=> Acetyl-CoA + Enzyme N6-(dihydrolipoyl)lysine. Acetyl-CoA + Enzyme N6-(dihydrolipoyl)lysine <=> CoA + [Dihydrolipoyllysine-residue acetyltransferase] S-acetyldihydrolipoyllysine (R02569, EC 2.3.1.12). Catalysed by pyruvate dehydrogenase E2 component (dihydrolipoyllysine-residue acetyltransferase): muc (134212383).
Alternative to steps 1-3: Pyruvate => Acetyl-CoA. Pyruvate + CoA + NAD+ <=> Acetyl-CoA + CO2 + NADH + H+ (R00209, EC 1.2.1.104). Catalysed by pyruvate dehydrogenase E1 component subunit alpha: 134202105, 134225488, 134225526; pyruvate dehydrogenase E1 component subunit beta: Pdhb; dihydrolipoyl dehydrogenase: 134226678; pyruvate dehydrogenase E2 component (dihydrolipoyllysine-residue acetyltransferase): muc.
Step 4: Enzyme N6-(dihydrolipoyl)lysine <=> Enzyme N6-(lipoyl)lysine. Enzyme N6-(dihydrolipoyl)lysine + NAD+ <=> Enzyme N6-(lipoyl)lysine + NADH + H+ (R07618, EC 1.8.1.4). Catalysed by dihydrolipoyl dehydrogenase: 134226678.

Further reactions:
(S)-Malate <=> Pyruvate + CO2. (S)-Malate + NADP+ <=> Pyruvate + CO2 + NADPH + H+ (R00216, EC 1.1.1.40). Catalysed by malate dehydrogenase (oxaloacetate-decarboxylating)(NADP+): 134203001, 134203002, Men (134205583), 134208090, 134208099, 134221786, 134221793.
Oxaloacetate <=> (S)-Malate. (S)-Malate + NAD+ <=> Oxaloacetate + NADH + H+ (R00342, EC 1.1.1.37). Catalysed by malate dehydrogenase: Mdh1 (134213859); malate dehydrogenase: Mdh2 (134224729).
Phosphoenolpyruvate => Pyruvate. ATP + Pyruvate <=> ADP + Phosphoenolpyruvate (R00200, EC 2.7.1.40). Catalysed by pyruvate kinase: 134219596, 134226904.
Acetyl phosphate => Acetate. Acetyl phosphate + H2O <=> Acetate + Orthophosphate (R00317, EC 3.6.1.7). Catalysed by acylphosphatase: 134212132, 134219570.
Acetate <=> Acetyl adenylate. ATP + Acetate <=> Diphosphate + Acetyl adenylate (R00316, EC 6.2.1.1). Catalysed by acetyl-CoA synthetase: AcCoAS (134210779).
Acetyl adenylate <=> Acetyl-CoA. Acetyl adenylate + CoA <=> AMP + Acetyl-CoA (R00236, EC 6.2.1.1). Catalysed by acetyl-CoA synthetase: AcCoAS.
Acetyl-CoA => Acetoacetyl-CoA. 2 Acetyl-CoA <=> CoA + Acetoacetyl-CoA (R00238, EC 2.3.1.9). Catalysed by acetyl-CoA C-acetyltransferase: 134202644, Acat1 (134224004), 134226149.
Acetyl-CoA => (S)-Malate. (S)-Malate + CoA <=> Acetyl-CoA + H2O + Glyoxylate (R00472, EC 2.3.3.9). Catalysed by malate synthase: 134215833.
Pyruvate => Oxaloacetate. ATP + Pyruvate + HCO3- <=> ADP + Orthophosphate + Oxaloacetate (R00344, EC 6.4.1.1). Catalysed by pyruvate carboxylase: PCB (134228009).
Acetyl-CoA => Malonyl-CoA. ATP + Acetyl-CoA + HCO3- <=> ADP + Orthophosphate + Malonyl-CoA (R00742, EC 6.4.1.2). Catalysed by acetyl-CoA carboxylase / biotin carboxylase 1: ACC (134210911).
Phosphoenolpyruvate => Pyruvate. Nucleoside triphosphate + Pyruvate <=> NDP + Phosphoenolpyruvate (R02320, EC 2.7.1.40). Catalysed by pyruvate kinase: 134219596, 134226904.
Oxaloacetate <=> Phosphoenolpyruvate. GTP + Oxaloacetate <=> GDP + Phosphoenolpyruvate + CO2 (R00431, EC 4.1.1.32). Catalysed by phosphoenolpyruvate carboxykinase (GTP): 134223759, 134224072, 134226344.
Oxaloacetate <=> Phosphoenolpyruvate. ITP + Oxaloacetate <=> IDP + Phosphoenolpyruvate + CO2 (R00726, EC 4.1.1.32). Catalysed by phosphoenolpyruvate carboxykinase (GTP): 134223759, 134224072, 134226344.
(S)-Malate <=> Fumarate. (S)-Malate <=> Fumarate + H2O (R01082, EC 4.2.1.2). Catalysed by fumarate hydratase, class II: 134227343.
(S)-Lactate <=> Pyruvate. (S)-Lactate + NAD+ <=> Pyruvate + NADH + H+ (R00703, EC 1.1.1.27). Catalysed by L-lactate dehydrogenase: 134211367.
Ethanol <=> Acetaldehyde. Ethanol + NADP+ <=> Acetaldehyde + NADPH + H+ (R00746, EC 1.1.1.2). Catalysed by alcohol dehydrogenase (NADP+): 134205051.
Acetaldehyde <=> Acetate. Acetaldehyde + NAD+ + H2O <=> Acetate + NADH + H+ (R00710, EC 1.2.1.3). Catalysed by aldehyde dehydrogenase (NAD+): 134211511, 134213118, 134217272, 134217273, Aldh (134223851), 134227156; aldehyde dehydrogenase family 7 member A1: Aldh7A1 (134205351).
Ethanol <=> Acetaldehyde. Ethanol + NAD+ <=> Acetaldehyde + NADH + H+ (R00754, EC 1.1.1.1). Catalysed by S-(hydroxymethyl)glutathione dehydrogenase / alcohol dehydrogenase: Fdh (134219757), 134219778, 134225439, 134225444.
(R)-S-Lactoylglutathione => (R)-Lactate. (R)-S-Lactoylglutathione + H2O <=> Glutathione + (R)-Lactate (R01736, EC 3.1.2.6). Catalysed by hydroxyacylglutathione hydrolase: tzn (134207040).
(R)-Lactaldehyde <=> Methylglyoxal. (R)-Lactaldehyde + NAD+ <=> Methylglyoxal + NADH + H+ (R02527, EC 1.1.1.79). Catalysed by glyoxylate/hydroxypyruvate reductase: 134212554, 134216696, 134219380.
(R)-S-Lactoylglutathione <=> Methylglyoxal. (R)-S-Lactoylglutathione <=> Glutathione + Methylglyoxal (R02530, EC 4.4.1.5). Catalysed by lactoylglutathione lyase: Glo1 (134220535).

Other genes on the map:
134226660: fumarylacetoacetate hydrolase domain-containing protein 2-like [K29029; EC 5.3.2.2]

Modules complete in this genome:
Pyruvate oxidation, pyruvate => acetyl-CoA (M00307)
